MapMan bin: RNA biosynthesis > RNA polymerase II-dependent transcription > transcription initiation > TFIIa basal transcription factor heterodimer > large subunit
Species: Arabidopsis thaliana
Database: MapMan bin assignment (PLAZA 5.0)
Identifier: 15.3.3.1.1
Parent bin: RNA biosynthesis > RNA polymerase II-dependent transcription > transcription initiation > TFIIa basal transcription factor heterodimer

Genes assigned to this bin (3):
- AT1G07470 (Transcription factor IIA, alpha/beta subunit)
- AT1G07480 (Transcription factor IIA, alpha/beta subunit)
- AT5G59230 (transcription factor-like protein)
